Fatty acid biosynthesis in Actinomadura craniellae

Class: Lipid metabolism. Proteins placed by automatic annotation (unreviewed entries).

Member: beta-ketoacyl-[acyl-carrier-protein] synthase III (EC 2.3.1.180). Genes: fabH (DPM19_33030, A0A365GVV7)
  malonyl-[ACP] + acetyl-CoA + H(+) = 3-oxobutanoyl-[ACP] + CO2 + CoA [RHEA:12080]
Member: beta-ketoacyl-[acyl-carrier-protein] synthase I (EC 2.3.1.41); beta-ketoacyl-[acyl-carrier-protein] synthase II (EC 2.3.1.179). Genes: DPM19_33040 (A0A365GVW5)
  a fatty acyl-[ACP] + malonyl-[ACP] + H(+) = a 3-oxoacyl-[ACP] + holo-[ACP] + CO2 [RHEA:22836]
  (9Z)-hexadecenoyl-[ACP] + malonyl-[ACP] + H(+) = 3-oxo-(11Z)-octadecenoyl-[ACP] + holo-[ACP] + CO2 [RHEA:55040]
Other members. Genes: acpP (DPM19_33035, A0A365GW28)
